Spermidine biosynthesis in Mycobacterium seoulense

Class: Amine and polyamine biosynthesis. Proteins placed by automatic annotation (unreviewed entries).

Sub-pathway: spermidine from putrescine
Step 1 of 1: spermidine synthase (EC 2.5.1.16). Genes: speE (MSEO_07680, A0A7I7NV03)
  S-adenosyl 3-(methylsulfanyl)propylamine + putrescine = S-methyl-5'-thioadenosine + spermidine + H(+) [RHEA:12721]
